iMM1865 (Mouse-GEM): Inositol phosphate metabolism
Organism: Mus musculus
65 reactions and 90 genes.

- D-Glucose 6-Phosphate => 1D-Myo-Inositol 1-Phosphate in the cytoplasm. Myo Inositol 1 phosphate synthase (EC 5.5.1.4), encoded by Isyna1.
- H2O + 1D-Myo-Inositol 1-Phosphate => Orthophosphate + Myo-Inositol in the cytoplasm. Myo-inositol 1-phosphatase (EC 3.1.3.25), encoded by Impa1 or Impa2 or Mtmr1 or Mtmr2.
- Oxygen + Myo-Inositol => H2O + H+ + D-Glucuronate in the cytoplasm. Myo-Inositol:oxygen oxidoreductase (EC 1.13.99.1), encoded by Miox.
- H2O + 5-Diphosphoinositol Pentakisphosphate => H+ + Myo-Inositol Hexakisphosphate + Orthophosphate in the nucleus. 5-diphosphoinositol-1,2,3,4,6-pentakisphosphate diphosphohydrolase, nuclear (EC 3.6.1.52), encoded by Ip6k2 or Ip6k1 or Ip6k3.
- D-Glucose 6-Phosphate => 1D-Myo-Inositol 3-Phosphate in the cytoplasm. 1D-myo-inositol-3-phosphate lyase (isomerizing) (EC 5.5.1.4), encoded by Isyna1.
- H2O + 1D-Myo-Inositol 3-Phosphate => Orthophosphate + Myo-Inositol in the cytoplasm. 1D-myo-Inositol 3-phosphate phosphohydrolase (EC 3.1.3.25), encoded by Impa1 or Impa2.
- Phosphatidylethanolamine + Phosphoethanolaminyl-Trimannosyl-Glucosaminyl-Acylphosphatidylinositol (H6) => (Phosphoethanolaminyl-Mannosyl),(Phosphoethanolaminyl)-Dimannosyl-Glucosaminyl-Acylphosphatidylinositol (H7) + 1,2-Diacylglycerol-Ld-Pe-Pool in the endoplasmic_reticulum. HMR 8395, encoded by Pigf or Pigg.
- Phosphatidylethanolamine + (Phosphoethanolaminyl-Mannosyl),(Phosphoethanolaminyl)-Dimannosyl-Glucosaminyl-Acylphosphatidylinositol (H7) => Gpi Heparan Sulfate + 1,2-Diacylglycerol-Ld-Pe-Pool in the endoplasmic_reticulum. HMR 8399, encoded by Pign.
- Phosphatidylethanolamine + Phosphoethanolaminyl-Trimannosyl-Glucosaminyl-Acylphosphatidylinositol (H6) => (Phosphoethanolaminyl-Dimannosyl),(Phosphoethanolaminyl)-Mannosyl-Glucosaminyl-Acylphosphatidylinositol (H7) + 1,2-Diacylglycerol-Ld-Pe-Pool in the endoplasmic_reticulum. HMR 8397, encoded by Pign.
- H2O + 1D-Myo-Inositol 1,3,4,5-Tetrakisphosphate => Orthophosphate + 1D-Myo-Inositol 1,3,4-Trisphosphate in the cytoplasm. D-myo-Inositol 1,3,4,5-tetrakisphosphate 5-phosphohydrolase, encoded by Inpp5d or Synj1 or Inppl1 or Inpp5j or Inpp5b or Inpp5e or Inpp5a.
- H2O + 1D-Myo-Inositol 1,3,4-Trisphosphate => Orthophosphate + 1D-Myo-Inositol 1,3-Bisphosphate in the cytoplasm. Inositol-1,3,4-trisphosphate 4-phosphatase (EC 3.1.3.66), no gene assigned.
- H2O + 1D-Myo-Inositol 1,3-Bisphosphate => Orthophosphate + 1D-Myo-Inositol 1-Phosphate in the cytoplasm. Inositol-1,3-bisphosphate 3-phosphatase (EC 3.1.3.64), no gene assigned.
- H2O + 1D-Myo-Inositol 1,3,4-Trisphosphate => Orthophosphate + 1D-Myo-Inositol 3,4-Bisphosphate in the cytoplasm. D-myo-Inositol 1,3,4-trisphosphate 1-phosphohydrolase (EC 3.1.3.57), encoded by Inpp1.
- H2O + 1D-Myo-Inositol 3,4-Bisphosphate => Orthophosphate + 1D-Myo-Inositol 3-Phosphate in the cytoplasm. D-myo-Inositol-3,4-bisphosphate 4-phosphohydrolase (EC 3.1.3.66), encoded by Inpp4a or Inpp4b.
- ATP + 1D-Myo-Inositol 1,3,4-Trisphosphate => ADP + H+ + 1D-Myo-Inositol 1,3,4,5-Tetrakisphosphate in the cytoplasm. Inositol-tetrakisphosphate 1-kinase, encoded by Itpk1.
- H2O + 1D-Myo-Inositol 1,3,4,5-Tetrakisphosphate => Orthophosphate + 1D-Myo-Inositol 1,4,5-Trisphosphate in the cytoplasm. D-myo-Inositol 1,3,4,5-tetrakisphosphate 3-phosphohydrolase, encoded by Minpp1.
- ATP + 1D-Myo-Inositol 1,4,5-Trisphosphate => ADP + H+ + 1D-Myo-Inositol 1,3,4,5-Tetrakisphosphate in the cytoplasm. Inositol-1,4,5-trisphosphate 3-kinase, encoded by Itpka or Itpkc or Itpkb.
- H2O + 1D-Myo-Inositol 1,4,5-Trisphosphate => Orthophosphate + (1R,2R,3R,4R,5R,6S)-2,3,5,6-Tetrahydroxy-4-(Phosphonatooxy)Cyclohexyl Phosphate in the cytoplasm. D-myo-Inositol-1,4,5-trisphosphate 5-phosphohydrolase, encoded by Inpp5d or Synj1 or Inppl1 or Inpp5j or Inpp5b or Inpp5e or Inpp5a.
- H2O + (1R,2R,3R,4R,5R,6S)-2,3,5,6-Tetrahydroxy-4-(Phosphonatooxy)Cyclohexyl Phosphate => Orthophosphate + 1D-Myo-Inositol 1-Phosphate in the cytoplasm. Inositol-1,4-bisphosphate 4-phosphatase, no gene assigned.
- H2O + (1R,2R,3R,4R,5R,6S)-2,3,5,6-Tetrahydroxy-4-(Phosphonatooxy)Cyclohexyl Phosphate => Orthophosphate + 1D-Myo-Inositol 4-Phosphate in the cytoplasm. D-myo-Inositol-1,4-bisphosphate 1-phosphohydrolase (EC 3.1.3.57), encoded by Inpp1.
- H2O + 1D-Myo-Inositol 4-Phosphate => Orthophosphate + Myo-Inositol in the cytoplasm. 1D-myo-Inositol 4-phosphate phosphohydrolase (EC 3.1.3.25), encoded by Impa1 or Impa2.
- H2O + 1-Phosphatidyl-1D-Myo-Inositol 3,4,5-Trisphosphate => Orthophosphate + Phosphatidylinositol 4,5-Bisphosphate in the cytoplasm. Phosphatidylinositol-3,4,5-trisphosphate 3-phosphatase, encoded by Pten.
- ATP + Phosphatidylinositol 4,5-Bisphosphate => ADP + H+ + 1-Phosphatidyl-1D-Myo-Inositol 3,4,5-Trisphosphate in the cytoplasm. Phosphatidylinositol 4,5-bisphosphate 3-kinase, encoded by (Pik3cb and Pik3r1) or (Pik3cd and Pik3r3) or (Pik3r2 and Pik3ca) or (Pik3cd and Pik3r1) or (Pik3r2 and Pik3cb) or (Pik3r1 and Pik3ca) or (Hcst and Pik3cg) or (Pik3r5 and Pik3cg) or (Pik3r1 and Pik3cd) or (Pik3ca and Pik3r1) or (Pik3ca and Pik3r3) or (Pik3cb and Pik3r3) or (Pik3cd and Pik3r2) or (Pik3r1 and Pik3cb).
- H2O + 1-Phosphatidyl-1D-Myo-Inositol 3,4,5-Trisphosphate => Orthophosphate + 1-Phosphatidyl-1D-Myo-Inositol 3,4-Bisphosphate in the cytoplasm. Phosphatidylinositol-3,4,5-trisphosphate 5-phosphatase, encoded by Inpp5b or Inpp5j or Inpp5d or Inppl1 or Synj2 or Inpp5e or Synj1 or Inpp5a.
- ATP + 1-Phosphatidyl-1D-Myo-Inositol 3,4-Bisphosphate => ADP + H+ + 1-Phosphatidyl-1D-Myo-Inositol 3,4,5-Trisphosphate in the cytoplasm. Phosphatidylinositol 3,4-bisphosphate 5-kinase, encoded by Pip5k1a or Pip5k1c or Pip5k1b.
- H2O + 1-Phosphatidyl-1D-Myo-Inositol 3,4,5-Trisphosphate => Orthophosphate + 1-Phosphatidyl-1D-Myo-Inositol 3,5-Bisphosphate in the cytoplasm. Phosphatidylinositol-3, 4, 5-Trisphosphate 3-Phosphatase, encoded by Tpte or Pten.
- H2O + 1-Phosphatidyl-1D-Myo-Inositol 3,5-Bisphosphate => Orthophosphate + 1-Phosphatidyl-1D-Myo-Inositol 3-Phosphate in the cytoplasm. HMR 6545, encoded by Mtmr7 or Phpt1 or Mtmr1 or Mtmr2 or Mtmr6 or Tns2 or Nt5dc3 or Fig4 or Plppr5 or Nt5c or Sgpp1 or Ctdspl2 or Ptprq or Dusp11 or Ptpdc1 or Plpp7 or Sgpp2 or Mtmr14 or Inppl1 or Pmpca or Inpp5f or Nt5m or Plpp6 or Sacm1l or Mdp1.
- ATP + 1-Phosphatidyl-1D-Myo-Inositol 3-Phosphate => ADP + H+ + 1-Phosphatidyl-1D-Myo-Inositol 3,4-Bisphosphate in the cytoplasm. Phosphatidylinositol 3-phosphate 4-kinase, encoded by Pi4k2a or Pi4ka or Pip5k1a or Pip5k1c or Pip5k1b or Pi4kb.
- H2O + 1-Phosphatidyl-1D-Myo-Inositol 3,4-Bisphosphate => Orthophosphate + 1-Phosphatidyl-1D-Myo-Inositol 3-Phosphate in the cytoplasm. 1-Phosphatidyl-1D-Myo-Inositol-3, 4-Bisphosphate 4-Phosphohydrolase, encoded by Inpp4a or Inpp4b.
- ATP + 1-Phosphatidyl-1D-Myo-Inositol 3-Phosphate => ADP + H+ + 1-Phosphatidyl-1D-Myo-Inositol 3,5-Bisphosphate in the cytoplasm. Phosphatidylinositol 3-phosphate 5-kinase, encoded by Pip5k1a or Pip5k1c or Pip5k1b.
- ATP + 1-Phosphatidyl-1D-Myo-Inositol 3,5-Bisphosphate => ADP + H+ + 1-Phosphatidyl-1D-Myo-Inositol 3,4,5-Trisphosphate in the cytoplasm. 1-Phosphatidylinositol-4-Phosphate 5-Kinase, encoded by Pip5k1b or Pip5k1a or Pip5kl1 or Pip5k1c.
- H2O + 1-Phosphatidyl-1D-Myo-Inositol 3,4-Bisphosphate => Orthophosphate + 1-Phosphatidyl-1D-Myo-Inositol 4-Phosphate in the cytoplasm. Phosphatidylinositol-3, 4, 5-Trisphosphate 3-Phosphatase, encoded by Tpte or Pten.
- H2O + 1-Phosphatidyl-1D-Myo-Inositol 4-Phosphate => H+ + Diglyceride + (1R,2R,3R,4R,5R,6S)-2,3,5,6-Tetrahydroxy-4-(Phosphonatooxy)Cyclohexyl Phosphate in the cytoplasm. Phosphatidylinositol 4-phosphate phospholipase C, encoded by Plcb1 or Plce1 or Plch2 or Plcd3 or Plcz1 or Plch1 or Plcl1 or Plcb3 or Plcd1 or Plcxd2 or Plcb4 or Plcg1 or Plcg2 or Plcb2 or Plcd4.
- H2O + 1-Phosphatidyl-1D-Myo-Inositol 4-Phosphate => Orthophosphate + 1-Phosphatidyl-1D-Myo-Inositol in the cytoplasm. Phosphatidylinositol-4-phosphate 4-phosphatase, no gene assigned.
- ATP + 1-Phosphatidyl-1D-Myo-Inositol => ADP + H+ + 1-Phosphatidyl-1D-Myo-Inositol 5-Phosphate in the cytoplasm. Phosphatidylinositol 5-kinase, encoded by Pip5k1a or Pip5k1c or Pip5k1b.
- ATP + 1-Phosphatidyl-1D-Myo-Inositol 5-Phosphate => ADP + H+ + Phosphatidylinositol 4,5-Bisphosphate in the cytoplasm. Phosphatidylinositol-5-phosphate 4-kinase, encoded by Pi4ka or Pi4k2a or Pi4kb.
- H2O + Phosphatidylinositol 4,5-Bisphosphate => Orthophosphate + 1-Phosphatidyl-1D-Myo-Inositol 5-Phosphate in the cytoplasm. Phosphatidylinositol-4,5-bisphosphate 4-phosphatase, no gene assigned.
- H2O + 1-Phosphatidyl-1D-Myo-Inositol 5-Phosphate => Orthophosphate + 1-Phosphatidyl-1D-Myo-Inositol in the cytoplasm. Phosphatidylinositol-3, 4, 5-Trisphosphate 3-Phosphatase, encoded by Tpte or Pten.
- H2O + 1-Phosphatidyl-1D-Myo-Inositol => H+ + Diglyceride + 1D-Myo-Inositol 1-Phosphate in the cytoplasm. Phosphatidylinositol phospholipase C, encoded by Plcb1 or Plcg2 or Plch1 or Plcd3 or Plcz1 or Plcd4 or Plch2 or Plcg1 or Plce1 or Plcxd2 or Plcb4 or Plcb3 or Plcl1 or Plcb2 or Plcd1.
- ATP + 1-Phosphatidyl-1D-Myo-Inositol => ADP + H+ + 1-Phosphatidyl-1D-Myo-Inositol 3-Phosphate in the cytoplasm. Phosphatidylinositol 3-kinase, encoded by (Pik3r1 and Pik3cb) or (Pik3r5 and Pik3cg) or (Pik3ca and Pik3r1) or (Pik3cd and Pik3r1) or Pik3c2b or Pik3c2a or (Pik3cd and Pik3r2) or (Pik3r1 and Pik3cd) or (Pik3r2 and Pik3cb) or Pik3c2g or (Pik3ca and Pik3r3) or (Pik3cb and Pik3r1) or (Hcst and Pik3cg) or (Pik3cb and Pik3r3) or (Pik3r2 and Pik3ca) or Pik3c3 or (Pik3cd and Pik3r3) or (Pik3r1 and Pik3ca).
- ATP + 1-Phosphatidyl-1D-Myo-Inositol 5-Phosphate => ADP + H+ + 1-Phosphatidyl-1D-Myo-Inositol 3,5-Bisphosphate in the cytoplasm. Phosphatidylinositol-5-phosphate 3-kinase, encoded by (Pik3r1 and Pik3cb) or (Pik3r5 and Pik3cg) or (Pik3r1 and Pik3ca) or (Pik3cd and Pik3r1) or Pik3c2b or Pik3c2a or (Pik3cd and Pik3r2) or (Pik3r1 and Pik3cd) or (Pik3r2 and Pik3cb) or (Pik3ca and Pik3r1) or Pik3c2g or (Pik3ca and Pik3r3) or (Pik3cb and Pik3r1) or (Hcst and Pik3cg) or (Pik3cb and Pik3r3) or (Pik3r2 and Pik3ca) or Pik3c3 or (Pik3cd and Pik3r3).
- H2O + Phosphatidylinositol 4,5-Bisphosphate => Orthophosphate + 1-Phosphatidyl-1D-Myo-Inositol 4-Phosphate in the cytoplasm. Phosphatidylinositol-4,5-bisphosphate 5-phosphatase, encoded by Synj1 or Inpp5e or Ocrl or Synj2 or Inpp5b.
- ATP + 1-Phosphatidyl-1D-Myo-Inositol 4-Phosphate => ADP + H+ + 1-Phosphatidyl-1D-Myo-Inositol 3,4-Bisphosphate in the cytoplasm. Phosphatidylinositol 4-phosphate 3-kinase, encoded by (Pik3cb and Pik3r1) or (Pik3r2 and Pik3ca) or (Pik3cd and Pik3r2) or Pik3c2b or Pik3c2a or (Pik3cd and Pik3r3) or (Pik3cd and Pik3r1) or (Pik3cb and Pik3r3) or (Pik3r1 and Pik3ca) or Pik3c2g or (Pik3r2 and Pik3cb) or (Pik3r5 and Pik3cg) or (Pik3r1 and Pik3cd) or (Pik3ca and Pik3r3) or (Pik3ca and Pik3r1) or (Hcst and Pik3cg) or (Pik3r1 and Pik3cb).
- H2O + Phosphatidylinositol 4,5-Bisphosphate => H+ + Diglyceride + 1D-Myo-Inositol 1,4,5-Trisphosphate in the cytoplasm. Phosphatidylinositol 4,5-bisphosphate phospholipase C, encoded by Plcb1 or Plcg2 or Plch2 or Plcd3 or Plcz1 or Plcd4 or Plcb2 or Plcg1 or Plce1 or Plcd1 or Plcb4 or Plcb3 or Plcl1 or Plcxd2 or Plch1.
- H2O + 1-Phosphatidyl-1D-Myo-Inositol 3,4,5-Trisphosphate => Phosphatidylinositol 4,5-Bisphosphate + Orthophosphate in the nucleus. Phosphatidylinositol-3,4,5-trisphosphate 3-phosphatase, nuclear, encoded by Pten.
- ATP + Phosphatidylinositol 4,5-Bisphosphate => H+ + ADP + 1-Phosphatidyl-1D-Myo-Inositol 3,4,5-Trisphosphate in the nucleus. Phosphatidylinositol 4,5-bisphosphate 3-kinase, nuclear, no gene assigned.
- H2O + 1-Phosphatidyl-1D-Myo-Inositol 3,4,5-Trisphosphate => Orthophosphate + 1-Phosphatidyl-1D-Myo-Inositol 3,4-Bisphosphate in the nucleus. Phosphatidylinositol-3,4,5-trisphosphate 5-phosphatase, nuclear, no gene assigned.
- H2O + 1-Phosphatidyl-1D-Myo-Inositol 3,4-Bisphosphate => 1-Phosphatidyl-1D-Myo-Inositol 4-Phosphate + Orthophosphate in the nucleus. Phosphatidylinositol-3,4-bisphosphate 3-phosphatase, nuclear, no gene assigned.
- ATP + 1-Phosphatidyl-1D-Myo-Inositol 4-Phosphate => H+ + ADP + 1-Phosphatidyl-1D-Myo-Inositol 3,4-Bisphosphate in the nucleus. Phosphatidylinositol 4-phosphate 3-kinase, nuclear, no gene assigned.
- H2O + 1-Phosphatidyl-1D-Myo-Inositol 3,4-Bisphosphate => Orthophosphate + 1-Phosphatidyl-1D-Myo-Inositol 3-Phosphate in the nucleus. Phosphatidylinositol-3,4-bisphosphate 4-phosphatase, nuclear, no gene assigned.
- H2O + 1-Phosphatidyl-1D-Myo-Inositol 3-Phosphate => 1-Phosphatidyl-1D-Myo-Inositol + Orthophosphate in the nucleus. Phosphatidylinositol-3-phosphate 3-phosphatase, nuclear, no gene assigned.
- ATP + 1-Phosphatidyl-1D-Myo-Inositol => H+ + ADP + 1-Phosphatidyl-1D-Myo-Inositol 3-Phosphate in the nucleus. Phosphatidylinositol 3-kinase, nuclear, no gene assigned.
- ATP + 1-Phosphatidyl-1D-Myo-Inositol 3-Phosphate => H+ + ADP + 1-Phosphatidyl-1D-Myo-Inositol 3,4-Bisphosphate in the nucleus. Phosphatidylinositol 3-phosphate 4-kinase, nuclear, no gene assigned.
- ATP + 1-Phosphatidyl-1D-Myo-Inositol 3,4-Bisphosphate => H+ + ADP + 1-Phosphatidyl-1D-Myo-Inositol 3,4,5-Trisphosphate in the nucleus. Phosphatidylinositol 3,4-bisphosphate 5-kinase, nuclear, no gene assigned.
- ATP + 1-Phosphatidyl-1D-Myo-Inositol => H+ + ADP + 1-Phosphatidyl-1D-Myo-Inositol 4-Phosphate in the nucleus. Phosphatidylinositol 4-kinase, nuclear, no gene assigned.
- ATP + 1-Phosphatidyl-1D-Myo-Inositol 4-Phosphate => H+ + ADP + Phosphatidylinositol 4,5-Bisphosphate in the nucleus. Phosphatidylinositol 4-phosphate 5-kinase, nuclear, no gene assigned.
- H2O + Phosphatidylinositol 4,5-Bisphosphate => 1-Phosphatidyl-1D-Myo-Inositol 4-Phosphate + Orthophosphate in the nucleus. Phosphatidylinositol-4,5-bisphosphate 5-phosphatase, nuclear, no gene assigned.
- H2O + 1-Phosphatidyl-1D-Myo-Inositol 4-Phosphate => H+ + Diglyceride + (1R,2R,3R,4R,5R,6S)-2,3,5,6-Tetrahydroxy-4-(Phosphonatooxy)Cyclohexyl Phosphate in the nucleus. Phosphatidylinositol 4-phosphate phospholipase C, nucleus, encoded by Plcb1.
- ATP + 1-Phosphatidyl-1D-Myo-Inositol => H+ + ADP + 1-Phosphatidyl-1D-Myo-Inositol 5-Phosphate in the nucleus. Phosphatidylinositol 5-kinase, nuclear, no gene assigned.
- ATP + 1-Phosphatidyl-1D-Myo-Inositol 5-Phosphate => H+ + ADP + Phosphatidylinositol 4,5-Bisphosphate in the nucleus. Phosphatidylinositol-5-phosphate 4-kinase, nuclear, no gene assigned.
- H2O + 1-Phosphatidyl-1D-Myo-Inositol => H+ + Diglyceride + 1D-Myo-Inositol 1-Phosphate in the nucleus. Phosphatidylinositol phospholipase C, nucleus, encoded by Plcb1.
- H2O + 5-Diphosphoinositol Pentakisphosphate => H+ + Orthophosphate + Myo-Inositol Hexakisphosphate in the cytoplasm. 5 diphosphoinositol 1 2 3 4 6 pentakisphosphate diphosphohydrolase (EC 3.6.1.52), encoded by Ip6k3 or Ip6k1.
- ATP + Myo-Inositol Hexakisphosphate => ADP + 5-Diphosphoinositol Pentakisphosphate in the cytoplasm. 5 diphosphoinositol 1 2 3 4 6 pentakisphosphate synthase (EC 2.7.4.21), encoded by Ip6k2 or Ppip5k2 or Ip6k3 or Ppip5k1 or Ip6k1.
- H2O + 1-Phosphatidyl-1D-Myo-Inositol 5-Phosphate => Orthophosphate + 1-Phosphatidyl-1D-Myo-Inositol in the Golgi. Phosphatidylinositol-3, 4, 5-Trisphosphate 3-Phosphatase, encoded by Tpte or Pten.
- ATP + 1-Phosphatidyl-1D-Myo-Inositol => H+ + ADP + 1-Phosphatidyl-1D-Myo-Inositol 5-Phosphate in the Golgi. 1-Phosphatidylinositol-4-Phosphate 5-Kinase, encoded by Pip5k1b or Pip5k1a or Pip5kl1 or Pip5k1c.

Genes: Miox, Inpp5d, Synj1, Inppl1, Inpp5j, Inpp5b, Inpp5e, Inpp5a, Inpp1, Itpka, Itpkc, Itpkb, Isyna1, Inpp4a, Inpp4b, Pten, Synj2, Pip5k1a, Pip5k1c, Pip5k1b, Pi4k2a, Pi4ka, Pi4kb, Pik3cb, Pik3r1, Pik3cd, Pik3r3, Pik3r2, Pik3ca, Hcst, Pik3cg, Pik3r5, Ocrl, Plcb1, Plcg2, Plch2, Plcd3, Plcz1, Plcd4, Plcb2, Plcg1, Plce1, Plcd1, Plcb4, Plcb3, Plcl1, Plcxd2, Plch1, Ip6k3, Ip6k1, Ip6k2, Impa1, Impa2, Mtmr1, Mtmr2, Mtmr7, Phpt1, Mtmr6, Tns2, Nt5dc3, Fig4, Plppr5, Nt5c, Sgpp1, Ctdspl2, Ptprq, Dusp11, Ptpdc1, Plpp7, Sgpp2, Mtmr14, Pmpca, Inpp5f, Nt5m, Plpp6, Sacm1l, Mdp1, Tpte, Minpp1, Itpk1, Pip5kl1, Ppip5k2, Ppip5k1, Pigf, Pigg, Pign, Pik3c2b, Pik3c2a, Pik3c2g, Pik3c3